MapMan bin: Cell cycle organisation > DNA replication > preinitiation > origin recognition complex > component ORC6
Species: Pisum sativum
Database: MapMan bin assignment (PLAZA 5.0)
Identifier: 13.2.1.1.6
Parent bin: Cell cycle organisation > DNA replication > preinitiation > origin recognition complex

Genes assigned to this bin (2):
- Psat0s2466g0040
- Psat2g121160
